One subsystem of AGORA2 Pseudomonas aeruginosa F22031, a genome-scale metabolic model of Pseudomonas aeruginosa F22031, version 2.01: 32 reactions and 21 genes.
Reactions are grouped by the subsystem they have in other AGORA2 strains.

- Ethanolamine => Acetaldehyde + Ammonium in the cytoplasm. Ethanolamine ammonia-lyase (EC 4.3.1.7), encoded by Pseudomonas_aeruginosa_F22031__.RAST.CDS.3332 or Pseudomonas_aeruginosa_F22031__.RAST.CDS.3331.
- Acetyl-CoA + D-Glucosamine 1-phosphate => N-Acetyl-D-glucosamine 1-phosphate + Coenzyme A + proton in the cytoplasm. glucosamine-1-phosphate N-acetyltransferase (EC 2.3.1.157), encoded by Pseudomonas_aeruginosa_F22031__.RAST.CDS.2363 and Pseudomonas_aeruginosa_F22031__.RAST.CDS.2363.
- ATP + Ammonium + Undecaprenyl-diphospho-N-acetylmuramoyl-(N-acetylglucosamine)-L-alanyl-D-glutamyl-L-lysyl-D-alanyl-D-alanine => ADP + proton + hydrogenphosphate + Undecaprenyl-diphospho-N-acetylmuramoyl-(N-acetylglucosamine)-L-alanyl-D-glutaminyl-L-lysyl-D-alanyl-D-alanine in the cytoplasm. glutamine synthetase (uaaAgld) (EC 6.3.1.2), encoded by Pseudomonas_aeruginosa_F22031__.RAST.CDS.1896 or Pseudomonas_aeruginosa_F22031__.RAST.CDS.744.
- Glycerol 3-phosphate + fa6coa,Iso-C16:0 CoA Isohexadecanoyl-CoA <=> 1-hexadecanoyl-sn-glycerol 3-phosphate + Coenzyme A in the cytoplasm. Hexadecanoyl(palmitoyl)-glycerol-3-phosphate O-acyltransferase, encoded by Pseudomonas_aeruginosa_F22031__.RAST.CDS.3718 or (Pseudomonas_aeruginosa_F22031__.RAST.CDS.3000 and Pseudomonas_aeruginosa_F22031__.RAST.CDS.4514).
- D-Glucosamine 1-phosphate <=> D-Glucosamine 6-phosphate in the cytoplasm. phosphoglucosamine mutase (EC 5.4.2.10), encoded by Pseudomonas_aeruginosa_F22031__.RAST.CDS.1509.
- Glycerol 3-phosphate + Stearoyl-CoA (n-C18:0CoA) => 1-octadecanoyl-sn-glycerol 3-phosphate + Coenzyme A in the cytoplasm. Stearoyl-glycerol-3-phosphate O-acyltransferase, encoded by Pseudomonas_aeruginosa_F22031__.RAST.CDS.3718 or (Pseudomonas_aeruginosa_F22031__.RAST.CDS.4514 and Pseudomonas_aeruginosa_F22031__.RAST.CDS.3000).
- Glycerol 3-phosphate + Tetradecanoyl-CoA (n-C14:0CoA) <=> 1-tetradecanoyl-sn-glycerol 3-phosphate + Coenzyme A in the cytoplasm. Tetradecanoyl-CoA(myristoyl)-glycerol-3-phosphate O-acyltransferase, encoded by Pseudomonas_aeruginosa_F22031__.RAST.CDS.3718 or (Pseudomonas_aeruginosa_F22031__.RAST.CDS.4514 and Pseudomonas_aeruginosa_F22031__.RAST.CDS.3000).
- dTDP-4-dehydro-6-deoxy-alpha-D-glucose(2-) => dTDP-4-dehydro-6-deoxy-L-mannose(2-) in the cytoplasm. DTDP-4-Dehydrorhamnose 3, 5-Epimerase (EC 5.1.3.13), encoded by Pseudomonas_aeruginosa_F22031__.RAST.CDS.1951.
- Myristoyllipoteichoic acid (n=24), linked, unsubstituted + 24 UDP-N-acetyl-alpha-D-glucosamine(2-) <=> 24 proton + Myristoyllipoteichoic acid (n=24), linked, N-acetyl-D-glucosamine + 24 UDP in the cytoplasm. myristoyl-lipoteichoic acid synthesis (n=24), linked, N-acetylglucosamine substituted (EC 2.7.8.-), encoded by Pseudomonas_aeruginosa_F22031__.RAST.CDS.4333.
- Palmitoyllipoteichoic acid (n=24), linked, unsubstituted + 24 UDP-N-acetyl-alpha-D-glucosamine(2-) <=> 24 proton + Palmitoyllipoteichoic acid (n=24), linked, N-acetyl-D-glucosamine + 24 UDP in the cytoplasm. palmitoyl-lipoteichoic acid synthesis (n=24), linked, N-acetylglucosamine substituted (EC 2.7.8.-), encoded by Pseudomonas_aeruginosa_F22031__.RAST.CDS.4333.
- Stearoyllipoteichoic acid (n=24), linked, unsubstituted + 24 UDP-N-acetyl-alpha-D-glucosamine(2-) <=> 24 proton + Stearoyllipoteichoic acid (n=24), linked, N-acetyl-D-glucosamine + 24 UDP in the cytoplasm. stearoyl-lipoteichoic acid synthesis (n=24), linked, N-acetylglucosamine substituted (EC 2.7.8.-), encoded by Pseudomonas_aeruginosa_F22031__.RAST.CDS.4333.
- Anteisopentadecanoyllipoteichoic acid (n=24), linked, unsubstituted + 24 UDP-N-acetyl-alpha-D-glucosamine(2-) <=> Anteisopentadecanoyllipoteichoic acid (n=24), linked, N-acetyl-D-glucosamine + 24 proton + 24 UDP in the cytoplasm. anteisopentadecanoyl-lipoteichoic acid synthesis (n=24), linked, N-acetylglucosamine substituted (EC 2.7.8.-), encoded by Pseudomonas_aeruginosa_F22031__.RAST.CDS.4333.
- Anteisoheptadecanoyllipoteichoic acid (n=24), linked, unsubstituted + 24 UDP-N-acetyl-alpha-D-glucosamine(2-) <=> Anteisoheptadecanoyllipoteichoic acid (n=24), linked, N-acetyl-D-glucosamine + 24 proton + 24 UDP in the cytoplasm. anteisoheptadecanoyl-lipoteichoic acid synthesis (n=24), linked, N-acetylglucosamine substituted (EC 2.7.8.-), encoded by Pseudomonas_aeruginosa_F22031__.RAST.CDS.4333.
- Isotetradecanoyllipoteichoic acid (n=24), linked, unsubstituted + 24 UDP-N-acetyl-alpha-D-glucosamine(2-) <=> 24 proton + Isotetradecanoyllipoteichoic acid (n=24), linked, N-acetyl-D-glucosamine + 24 UDP in the cytoplasm. isotetradecanoyl-lipoteichoic acid synthesis (n=24), linked, N-acetylglucosamine substituted (EC 2.7.8.-), encoded by Pseudomonas_aeruginosa_F22031__.RAST.CDS.4333.
- Isopentadecanoyllipoteichoic acid (n=24), linked, unsubstituted + 24 UDP-N-acetyl-alpha-D-glucosamine(2-) <=> 24 proton + Isopentadecanoyllipoteichoic acid (n=24), linked, N-acetyl-D-glucosamine + 24 UDP in the cytoplasm. isopentadecanoyl-lipoteichoic acid synthesis (n=24), linked, N-acetylglucosamine substituted (EC 2.7.8.-), encoded by Pseudomonas_aeruginosa_F22031__.RAST.CDS.4333.
- Isohexadecanoyllipoteichoic acid (n=24), linked, unsubstituted + 24 UDP-N-acetyl-alpha-D-glucosamine(2-) <=> 24 proton + Isohexadecanoyllipoteichoic acid (n=24), linked, N-acetyl-D-glucosamine + 24 UDP in the cytoplasm. isohexadecanoyl-lipoteichoic acid synthesis (n=24), linked, N-acetylglucosamine substituted (EC 2.7.8.-), encoded by Pseudomonas_aeruginosa_F22031__.RAST.CDS.4333.
- Isoheptadecanoyllipoteichoic acid (n=24), linked, unsubstituted + 24 UDP-N-acetyl-alpha-D-glucosamine(2-) <=> 24 proton + Isoheptadecanoyllipoteichoic acid (n=24), linked, N-acetyl-D-glucosamine + 24 UDP in the cytoplasm. isoheptadecanoyl-lipoteichoic acid synthesis (n=24), linked, N-acetylglucosamine substituted (EC 2.7.8.-), encoded by Pseudomonas_aeruginosa_F22031__.RAST.CDS.4333.
- proton + Nicotinamide adenine dinucleotide phosphate - reduced + UDP-N-acetyl-3-O-(1-carboxyvinyl)-D-glucosamine => Nicotinamide adenine dinucleotide phosphate + UDP-N-acetylmuramate in the cytoplasm. UDP-N-acetylenolpyruvoylglucosamine reductase (EC 1.1.1.158), encoded by Pseudomonas_aeruginosa_F22031__.RAST.CDS.4506.
- L-alanine + ATP + UDP-N-acetylmuramate => ADP + proton + hydrogenphosphate + UDP-N-acetylmuramoyl-L-alanine in the cytoplasm. UDP-N-acetylmuramoyl-L-alanine synthetase (EC 6.3.2.8), encoded by Pseudomonas_aeruginosa_F22031__.RAST.CDS.1133.
- ATP + D-Glutamate + UDP-N-acetylmuramoyl-L-alanine => ADP + proton + hydrogenphosphate + UDP-N-acetylmuramoyl-L-alanyl-D-glutamate in the cytoplasm. UDP-N-acetylmuramoyl-L-alanyl-D-glutamate synthetase (EC 6.3.2.9), encoded by Pseudomonas_aeruginosa_F22031__.RAST.CDS.1136.
- meso-2,6-Diaminoheptanedioate + ATP + UDP-N-acetylmuramoyl-L-alanyl-D-glutamate => ADP + proton + hydrogenphosphate + UDP-N-acetylmuramoyl-L-alanyl-D-gamma-glutamyl-meso-2,6-diaminopimelate in the cytoplasm. UDP-N-acetylmuramoyl-L-alanyl-D-glutamyl-meso-2,6-diaminopimelate synthetase (EC 6.3.2.13), encoded by Pseudomonas_aeruginosa_F22031__.RAST.CDS.1139.
- D-Alanyl-D-alanine + ATP + UDP-N-acetylmuramoyl-L-alanyl-D-gamma-glutamyl-meso-2,6-diaminopimelate => ADP + proton + hydrogenphosphate + UDP-N-acetylmuramoyl-L-alanyl-D-glutamyl-meso-2,6-diaminopimeloyl-D-alanyl-D-alanine in the cytoplasm. UDP-N-acetylmuramoyl-L-alanyl-D-glutamyl-meso-2,6-diaminopimeloyl-D-alanyl-D-alanine synthetase (EC 6.3.2.15), no gene assigned.
- Undecaprenyl phosphate + UDP-N-acetylmuramoyl-L-alanyl-D-glutamyl-meso-2,6-diaminopimeloyl-D-alanyl-D-alanine => Undecaprenyl-diphospho-N-acetylmuramoyl-L-alanyl-D-glutamyl-meso-2,6-diaminopimeloyl-D-alanyl-D-alanine + UMP in the cytoplasm. phospho-N-acetylmuramoyl-pentapeptide-transferase (meso-2,6-diaminopimelate) (EC 2.7.8.13), encoded by Pseudomonas_aeruginosa_F22031__.RAST.CDS.1137.
- UDP-N-acetyl-alpha-D-glucosamine(2-) + Undecaprenyl-diphospho-N-acetylmuramoyl-L-alanyl-D-glutamyl-meso-2,6-diaminopimeloyl-D-alanyl-D-alanine => proton + Undecaprenyl-diphospho-N-acetylmuramoyl-(N-acetylglucosamine)-L-ala-D-glu-meso-2,6-diaminopimeloyl-D-ala-D-ala + UDP in the cytoplasm. UDP-N-acetylglucosamine-N-acetylmuramyl-(pentapeptide)pyrophosphoryl-undecaprenol N-acetylglucosamine transferase (EC 2.4.1.227), encoded by Pseudomonas_aeruginosa_F22031__.RAST.CDS.1134.
- ATP + Ammonium + Undecaprenyl-diphospho-N-acetylmuramoyl-(N-acetylglucosamine)-L-ala-D-glu-meso-2,6-diaminopimeloyl-D-ala-D-ala => ADP + proton + hydrogenphosphate + Undecaprenyl-diphospho-N-acetylmuramoyl-(N-acetylglucosamine)-L-alanyl-D-glutaminyl-meso-2,6-diaminopimeloyl-D-alanyl-D-alanine in the cytoplasm. glutamine synthetase (uaagmda) (EC 6.3.1.2), encoded by Pseudomonas_aeruginosa_F22031__.RAST.CDS.744 or Pseudomonas_aeruginosa_F22031__.RAST.CDS.1896.
- Peptidoglycan polymer (n-1 subunits) + proton + Undecaprenyl-diphospho-N-acetylmuramoyl-(N-acetylglucosamine)-L-ala-D-glu-meso-2,6-diaminopimeloyl-D-ala-D-ala => Peptidoglycan polymer (n subunits) + Carbon dioxide + Undecaprenyl diphosphate in the cytoplasm. Peptidoglycan subunit synthesis, encoded by Pseudomonas_aeruginosa_F22031__.RAST.CDS.1456 or Pseudomonas_aeruginosa_F22031__.RAST.CDS.1822.
- Water + Undecaprenyl diphosphate => proton + hydrogenphosphate + Undecaprenyl phosphate in the cytoplasm. undecaprenyl-diphosphatase (EC 3.6.1.27), encoded by Pseudomonas_aeruginosa_F22031__.RAST.CDS.5728.
- UDP-N-acetyl-alpha-D-glucosamine(2-) + Undecaprenyl phosphate => UMP + Undecaprenyl diphospho N-acetyl-glucosamine in the cytoplasm. UDP-N-acetylglucosamine:undecaprenylphosphate N-acetylglucosamine -1-phosphate transferase (EC 2.7.8.33), encoded by Pseudomonas_aeruginosa_F22031__.RAST.CDS.4333.
- UDP-N-acetylmuramoyl-L-alanyl-gamma-D-glutamyl-L-lysyl-D-alanyl-D-alanine + Undecaprenyl phosphate => Undecaprenyl-diphospho-N-acetylmuramoyl-L-alanyl-gamma-D-glutamyl-L-lysyl-D-alanyl-D-alanine + UMP in the cytoplasm. phospho-N-acetylmuramoyl-pentapeptide-transferase (gamma-glutamate) (EC 2.7.8.13), encoded by Pseudomonas_aeruginosa_F22031__.RAST.CDS.1137.
- Undecaprenyl-diphospho-N-acetylmuramoyl-L-alanyl-gamma-D-glutamyl-L-lysyl-D-alanyl-D-alanine + UDP-N-acetyl-alpha-D-glucosamine(2-) => proton + Undecaprenyl-diphospho-N-acetylmuramoyl-(N-acetylglucosamine)-L-alanyl-gamma-D-glutamyl-L-lysyl-D-alanyl-D-alanine + UDP in the cytoplasm. UDP-N-acetylglucosamine-N-acetylmuramyl-(pentapeptide)pyrophosphoryl-undecaprenol N-acetylglucosamine transferase (EC 2.4.1.227), encoded by Pseudomonas_aeruginosa_F22031__.RAST.CDS.1134.
- ATP + Ammonium + Undecaprenyl-diphospho-N-acetylmuramoyl-(N-acetylglucosamine)-L-alanyl-gamma-D-glutamyl-L-lysyl-D-alanyl-D-alanine => ADP + proton + hydrogenphosphate + Undecaprenyl-diphospho-N-acetylmuramoyl-(N-acetylglucosamine)-L-alanyl-D-isoglutaminyl-L-lysyl-D-alanyl-D-alanine in the cytoplasm. glutamine synthetase (uaaGgla) (EC 6.3.1.2), encoded by Pseudomonas_aeruginosa_F22031__.RAST.CDS.744 or Pseudomonas_aeruginosa_F22031__.RAST.CDS.1896.
- Farnesyl diphosphate + 8 Isopentenyl diphosphate => 8 Diphosphate + Undecaprenyl diphosphate in the cytoplasm. Undecaprenyl diphosphate synthase (EC 2.5.1.31), encoded by Pseudomonas_aeruginosa_F22031__.RAST.CDS.3806.

Genes: Pseudomonas_aeruginosa_F22031__.RAST.CDS.4333, Pseudomonas_aeruginosa_F22031__.RAST.CDS.3332, Pseudomonas_aeruginosa_F22031__.RAST.CDS.3331, Pseudomonas_aeruginosa_F22031__.RAST.CDS.2363, Pseudomonas_aeruginosa_F22031__.RAST.CDS.1896, Pseudomonas_aeruginosa_F22031__.RAST.CDS.744, Pseudomonas_aeruginosa_F22031__.RAST.CDS.3718, Pseudomonas_aeruginosa_F22031__.RAST.CDS.3000, Pseudomonas_aeruginosa_F22031__.RAST.CDS.4514, Pseudomonas_aeruginosa_F22031__.RAST.CDS.1137, Pseudomonas_aeruginosa_F22031__.RAST.CDS.1456, Pseudomonas_aeruginosa_F22031__.RAST.CDS.1822, Pseudomonas_aeruginosa_F22031__.RAST.CDS.1509, Pseudomonas_aeruginosa_F22031__.RAST.CDS.1951, Pseudomonas_aeruginosa_F22031__.RAST.CDS.1139, Pseudomonas_aeruginosa_F22031__.RAST.CDS.1134, Pseudomonas_aeruginosa_F22031__.RAST.CDS.1136, Pseudomonas_aeruginosa_F22031__.RAST.CDS.1133, Pseudomonas_aeruginosa_F22031__.RAST.CDS.4506, Pseudomonas_aeruginosa_F22031__.RAST.CDS.5728, Pseudomonas_aeruginosa_F22031__.RAST.CDS.3806

Subsystem: Cell wall biosynthesis